Hexose metabolism in Malus domestica

Class: Carbohydrate metabolism. Proteins placed by automatic annotation (unreviewed entries).

Member: aldose 1-epimerase (EC 5.1.3.3). Genes: DVH24_037137 (A0A498HK68), DVH24_023499 (A0A498I566), DVH24_009147 (A0A498JRY2)
  alpha-D-glucose = beta-D-glucose [RHEA:10264]
Member: hexokinase (EC 2.7.1.1). Genes: HXK1 (A0A068EPI9), DVH24_029358 (A0A498HYH9), DVH24_018031 (A0A498KCU6)
  a D-hexose + ATP = a D-hexose 6-phosphate + ADP + H(+) [RHEA:22740]
  D-fructose + ATP = D-fructose 6-phosphate + ADP + H(+) [RHEA:16125]
Other members. Genes: HK (K4HV56), DVH24_027403 (A0A498HDZ8), DVH24_012995 (A0A498HVW3), DVH24_030235 (A0A498HZG9), DVH24_013172 (A0A498IPF2), DVH24_000284 (A0A498J1W7), DVH24_003849 (A0A498K776), DVH24_026117 (A0A498KII6)
